# Protein modification > targeting peptide maturation > mitochondrion > IMP inner mitochondrial membrane signal peptidase heterodimer

Organism: Schrenkiella parvula
Source: MapMan bin assignment (PLAZA 5.0)

Protein modification > targeting peptide maturation > mitochondrion > IMP inner mitochondrial membrane signal peptidase heterodimer > component IMP1 (3):
- Sp1g24810
- Sp1g25820
- Sp6g32420

Identifier: 18.11.2.1
Parent bin: Protein modification > targeting peptide maturation > mitochondrion
Child terms with annotated genes: Protein modification > targeting peptide maturation > mitochondrion > IMP inner mitochondrial membrane signal peptidase heterodimer > component IMP1 (3)
